Organism: Bacillus nakamurai. Proteins placed by automatic annotation (unreviewed entries).

Member: thymidylate synthase (EC 2.1.1.45). Genes: thyA (AXI58_11980, A0A150FAJ1), thyA (AXI58_10640, A0A150FB09)
  dUMP + (6R)-5,10-methylene-5,6,7,8-tetrahydrofolate = 7,8-dihydrofolate + dTMP [RHEA:12104]

Pathway: dTTP biosynthesis (pyrimidine metabolism) in Bacillus nakamurai.
